# L484_009751 targets

Organism: Morus notabilis
Source: PlantRegMap
Method: promoter scan with the factor's binding motif, no further support

Genes with the motif in their promoter (560):
L484_000040 L484_000041 L484_000043 L484_000060 L484_000089 L484_000284 L484_000313 L484_000407 L484_000525 L484_000526 L484_000870 L484_000923 L484_001073 L484_001105 L484_001155 L484_001199 L484_001214 L484_001247 L484_001277 L484_001386 L484_001431 L484_001474 L484_001542 L484_001672 L484_001698
L484_001700 L484_001846 L484_001891 L484_001892 L484_001965 L484_001968 L484_002045 L484_002056 L484_002086 L484_002229 L484_002230 L484_002290 L484_002291 L484_002345 L484_002430 L484_002497 L484_002531 L484_002595 L484_002604 L484_002658 L484_002659 L484_002710 L484_002718 L484_002824 L484_002846
L484_002878 L484_002884 L484_002906 L484_002910 L484_002912 L484_002920 L484_003178 L484_003185 L484_003187 L484_003255 L484_003394 L484_003402 L484_003543 L484_003635 L484_003800 L484_003841 L484_003888 L484_003954 L484_004009 L484_004095 L484_004110 L484_004111 L484_004188 L484_004205 L484_004209
L484_004362 L484_004416 L484_004431 L484_004459 L484_004492 L484_004533 L484_004727 L484_004728 L484_004770 L484_004875 L484_004893 L484_004903 L484_004928 L484_004941 L484_005066 L484_005115 L484_005139 L484_005147 L484_005217 L484_005250 L484_005252 L484_005258 L484_005334 L484_005355 L484_005402
L484_005417 L484_005488 L484_005496 L484_005605 L484_005725 L484_005742 L484_005849 L484_005905 L484_005925 L484_005936 L484_005961 L484_005987 L484_006194 L484_006214 L484_006401 L484_006409 L484_006445 L484_006589 L484_006590 L484_006636 L484_006910 L484_006952 L484_006986 L484_007099 L484_007147
L484_007165 L484_007168 L484_007206 L484_007227 L484_007362 L484_007593 L484_007599 L484_007602 L484_007649 L484_007672 L484_007675 L484_007716 L484_007723 L484_007737 L484_007792 L484_007896 L484_008002 L484_008139 L484_008222 L484_008376 L484_008450 L484_008462 L484_008466 L484_008528 L484_008529
L484_008531 L484_008537 L484_008587 L484_008597 L484_008670 L484_008673 L484_008829 L484_008834 L484_008857 L484_008862 L484_008883 L484_008890 L484_008965 L484_009014 L484_009058 L484_009067 L484_009082 L484_009348 L484_009350 L484_009482 L484_009565 L484_009665 L484_009716 L484_009743 L484_009823
L484_009889 L484_009941 L484_009979 L484_010030 L484_010077 L484_010111 L484_010118 L484_010128 L484_010141 L484_010142 L484_010314 L484_010347 L484_010383 L484_010534 L484_010559 L484_010639 L484_010641 L484_010778 L484_010789 L484_010802 L484_010840 L484_010899 L484_010900 L484_010946 L484_011104
L484_011105 L484_011183 L484_011243 L484_011277 L484_011493 L484_011509 L484_011549 L484_011648 L484_011693 L484_011706 L484_011761 L484_011841 L484_011929 L484_011939 L484_012025 L484_012097 L484_012101 L484_012102 L484_012188 L484_012272 L484_012310 L484_012333 L484_012355 L484_012386 L484_012476
L484_012502 L484_012583 L484_012588 L484_012601 L484_012636 L484_012645 L484_012707 L484_012751 L484_012752 L484_012890 L484_012897 L484_012978 L484_013033 L484_013105 L484_013184 L484_013185 L484_013217 L484_013246 L484_013286 L484_013354 L484_013544 L484_013545 L484_013574 L484_013592 L484_013596
L484_013694 L484_013702 L484_013745 L484_013792 L484_013795 L484_013862 L484_013967 L484_014122 L484_014152 L484_014166 L484_014216 L484_014217 L484_014230 L484_014281 L484_014316 L484_014436 L484_014445 L484_014453 L484_014634 L484_014652 L484_014696 L484_014719 L484_014805 L484_014874 L484_014921
L484_014928 L484_014943 L484_015067 L484_015112 L484_015147 L484_015297 L484_015327 L484_015329 L484_015333 L484_015453 L484_015489 L484_015490 L484_015500 L484_015562 L484_015629 L484_015688 L484_015740 L484_015758 L484_015788 L484_015806 L484_015827 L484_015833 L484_015947 L484_015960 L484_015977
L484_015978 L484_016178 L484_016441 L484_016549 L484_016561 L484_016620 L484_016642 L484_016669 L484_016710 L484_016727 L484_016771 L484_016960 L484_016970 L484_016973 L484_016993 L484_017103 L484_017117 L484_017118 L484_017162 L484_017224 L484_017334 L484_017396 L484_017472 L484_017498 L484_017592
L484_017708 L484_017734 L484_017736 L484_017757 L484_017768 L484_017881 L484_017900 L484_017942 L484_017963 L484_018011 L484_018046 L484_018047 L484_018077 L484_018188 L484_018190 L484_018254 L484_018314 L484_018334 L484_018358 L484_018396 L484_018516 L484_018549 L484_018629 L484_018657 L484_018722
L484_018723 L484_018742 L484_018759 L484_018764 L484_018848 L484_018875 L484_018903 L484_018904 L484_018906 L484_018911 L484_018987 L484_019107 L484_019165 L484_019227 L484_019289 L484_019339 L484_019364 L484_019460 L484_019504 L484_019536 L484_019584 L484_019592 L484_019610 L484_019679 L484_019697
L484_019698 L484_019747 L484_019784 L484_019786 L484_019799 L484_019869 L484_019888 L484_019920 L484_019953 L484_020009 L484_020063 L484_020213 L484_020236 L484_020460 L484_020520 L484_020641 L484_020685 L484_020802 L484_020831 L484_020848 L484_020850 L484_020851 L484_020853 L484_020943 L484_020945
L484_021099 L484_021182 L484_021248 L484_021335 L484_021337 L484_021345 L484_021393 L484_021428 L484_021449 L484_021567 L484_021601 L484_021602 L484_021670 L484_021702 L484_021762 L484_021817 L484_021823 L484_021824 L484_021875 L484_021879 L484_021885 L484_021988 L484_021997 L484_021999 L484_022098
L484_022125 L484_022146 L484_022195 L484_022220 L484_022229 L484_022258 L484_022293 L484_022296 L484_022321 L484_022330 L484_022331 L484_022427 L484_022440 L484_022587 L484_022600 L484_022628 L484_022629 L484_022645 L484_022743 L484_022756 L484_023067 L484_023129 L484_023260 L484_023278 L484_023428
L484_023482 L484_023521 L484_023522 L484_023548 L484_023589 L484_023624 L484_023669 L484_023726 L484_023759 L484_023777 L484_023778 L484_023847 L484_023999 L484_024168 L484_024240 L484_024287 L484_024341 L484_024378 L484_024407 L484_024430 L484_024451 L484_024456 L484_024505 L484_024678 L484_024705
L484_024790 L484_024926 L484_024931 L484_024935 L484_024948 L484_024978 L484_025043 L484_025058 L484_025189 L484_025205 L484_025216 L484_025229 L484_025238 L484_025286 L484_025433 L484_025449 L484_025466 L484_025564 L484_025686 L484_025688 L484_025713 L484_025817 L484_025823 L484_025841 L484_025845
L484_025864 L484_025866 L484_025876 L484_025884 L484_025972 L484_025990 L484_025991 L484_026082 L484_026090 L484_026119 L484_026126 L484_026316 L484_026322 L484_026356 L484_026363 L484_026409 L484_026472 L484_026490 L484_026526 L484_026530 L484_026556 L484_026577 L484_026594 L484_026711 L484_026723
L484_026770 L484_026804 L484_026818 L484_026870 L484_026873 L484_026960 L484_026978 L484_026980 L484_026985 L484_027008 L484_027038 L484_027093 L484_027175 L484_027275 L484_027301 L484_027303 L484_027346 L484_027363 L484_027373 L484_027454 L484_027531 L484_027533 L484_027605 L484_027608 L484_027609
L484_027706 L484_027732 L484_027835 L484_027879 L484_027934 L484_028008 L484_028027 Probable Retrovirus-related Uncharacterized
